One subsystem of KBase model GCF_001010805.1, a genome-scale metabolic model of Spongiibacter sp. IMCC21906: 42 reactions and 44 genes.
The model file names no subsystems; reactions are grouped by the subsystem or pathway that their identifiers have in BiGG, VMH, KEGG or MetaCyc, so a group may be only a fragment of its pathway.

reaction | equation | compartment | EC | gene rule | PMID
Lead (Pb+2) ABC transporter | H2O [cytosol] + ATP [cytosol] + Pb [cytosol] -> ADP [cytosol] + Phosphate [cytosol] + H+ [cytosol] + Pb [extracellular space] | several | - | IMCC21906_RS14810 and IMCC21906_RS14615 | -
oligopeptide-transporting ATPase | H2O [cytosol] + ATP [cytosol] + L-alanylglycine [extracellular space] -> ADP [cytosol] + Phosphate [cytosol] + H+ [cytosol] + L-alanylglycine [cytosol] | several | 3.6.3.23, 3.A.1.5.- | (IMCC21906_RS10435 and IMCC21906_RS09525) or (IMCC21906_RS10420 and IMCC21906_RS09515) or IMCC21906_RS09520 or (IMCC21906_RS09505 and IMCC21906_RS10425) | -
Dipeptide transport via ABC system (ala-thr) | H2O [cytosol] + ATP [cytosol] + ala-L-Thr-L [extracellular space] -> ADP [cytosol] + Phosphate [cytosol] + H+ [cytosol] + ala-L-Thr-L [cytosol] | several | 3.A.1.5.- | (IMCC21906_RS10435 and IMCC21906_RS09525) or (IMCC21906_RS10420 and IMCC21906_RS09515) or IMCC21906_RS09520 or (IMCC21906_RS09505 and IMCC21906_RS10425) | -
phosphate ABC transporter permease protein | PPi [cytosol] + H+ [cytosol] -> PPi [extracellular space] + H+ [extracellular space] | several | - | IMCC21906_RS01390 | -
Dipeptide transport via ABC system (ala-glu) | H2O [cytosol] + ATP [cytosol] + ala-L-glu-L [extracellular space] -> ADP [cytosol] + Phosphate [cytosol] + H+ [cytosol] + ala-L-glu-L [cytosol] | several | 3.A.1.5.- | (IMCC21906_RS10435 and IMCC21906_RS09525) or (IMCC21906_RS10420 and IMCC21906_RS09515) or IMCC21906_RS09520 or (IMCC21906_RS09505 and IMCC21906_RS10425) | -
oligopeptide-transporting ATPase | H2O [cytosol] + ATP [cytosol] + Cys-Gly [extracellular space] -> ADP [cytosol] + Phosphate [cytosol] + H+ [cytosol] + Cys-Gly [cytosol] | several | 3.6.3.23, 3.A.1.5.- | (IMCC21906_RS10435 and IMCC21906_RS09525) or (IMCC21906_RS10420 and IMCC21906_RS09515) or IMCC21906_RS09520 or (IMCC21906_RS09505 and IMCC21906_RS10425) | -
transport of (r)-3-hydroxybutanoate [extraorganism-cytosol](passive) | (R)-3-Hydroxybutanoate [extracellular space] <-> (R)-3-Hydroxybutanoate [cytosol] | several | - | IMCC21906_RS13675 | -
Ammonia transport via diffusion | NH3 [extracellular space] <-> NH3 [cytosol] | several | - | IMCC21906_RS10235 and IMCC21906_RS00905 and IMCC21906_RS07330 | -
oligopeptide-transporting ATPase | H2O [cytosol] + ATP [cytosol] + Gly-Met [extracellular space] -> ADP [cytosol] + Phosphate [cytosol] + H+ [cytosol] + Gly-Met [cytosol] | several | 3.6.3.23, 3.A.1.5.- | (IMCC21906_RS10435 and IMCC21906_RS09525) or (IMCC21906_RS10420 and IMCC21906_RS09515) or IMCC21906_RS09520 or (IMCC21906_RS09505 and IMCC21906_RS10425) | -
cytochrome oxidase bo3 (ubiquinol-8: 2.5 protons) | 0.5 O2 [cytosol] + 2.5 H+ [cytosol] + Ubiquinol-8 [cytosol] -> H2O [cytosol] + 2.5 H+ [extracellular space] + Ubiquinone-8 [cytosol] | several | - | IMCC21906_RS08140 or IMCC21906_RS08130 or IMCC21906_RS08125 or IMCC21906_RS08135 or (IMCC21906_RS01735 and IMCC21906_RS01740) or IMCC21906_RS10945 or (IMCC21906_RS05885 and IMCC21906_RS05890) | -
oligopeptide-transporting ATPase | H2O [cytosol] + ATP [cytosol] + ala-L-asp-L [extracellular space] -> ADP [cytosol] + Phosphate [cytosol] + H+ [cytosol] + ala-L-asp-L [cytosol] | several | 3.6.3.23, 3.A.1.5.- | (IMCC21906_RS10435 and IMCC21906_RS09525) or (IMCC21906_RS10420 and IMCC21906_RS09515) or IMCC21906_RS09520 or (IMCC21906_RS09505 and IMCC21906_RS10425) | -
Gly-Phe ABC transporters | H2O [cytosol] + ATP [cytosol] + Gly-Phe [extracellular space] -> ADP [cytosol] + Phosphate [cytosol] + H+ [cytosol] + Gly-Phe [cytosol] | several | 3.A.1.5.- | (IMCC21906_RS10435 and IMCC21906_RS09525) or (IMCC21906_RS10420 and IMCC21906_RS09515) or IMCC21906_RS09520 or (IMCC21906_RS09505 and IMCC21906_RS10425) | -
Gly-Cys ABC transporters | H2O [cytosol] + ATP [cytosol] + Gly-Cys [extracellular space] -> ADP [cytosol] + Phosphate [cytosol] + H+ [cytosol] + Gly-Cys [cytosol] | several | 3.A.1.5.- | (IMCC21906_RS10435 and IMCC21906_RS09525) or (IMCC21906_RS10420 and IMCC21906_RS09515) or IMCC21906_RS09520 or (IMCC21906_RS09505 and IMCC21906_RS10425) | -
oligopeptide-transporting ATPase | H2O [cytosol] + ATP [cytosol] + Gly-Gln [extracellular space] -> ADP [cytosol] + Phosphate [cytosol] + H+ [cytosol] + Gly-Gln [cytosol] | several | 3.6.3.23, 3.A.1.5.- | (IMCC21906_RS10435 and IMCC21906_RS09525) or (IMCC21906_RS10420 and IMCC21906_RS09515) or IMCC21906_RS09520 or (IMCC21906_RS09505 and IMCC21906_RS10425) | -
ATP phosphohydrolase (vitamin B12-importing) | H2O [cytosol] + ATP [cytosol] + Vitamin B12r [extracellular space] -> ADP [cytosol] + Phosphate [cytosol] + H+ [cytosol] + Vitamin B12r [cytosol] | several | 3.6.3.33 | IMCC21906_RS06140 | -
Inorganic phosphate transporter | Phosphate [cytosol] + H+ [cytosol] -> Phosphate [extracellular space] + H+ [extracellular space] | several | 2.A.20.-.- | IMCC21906_RS01390 | -
ZN2t4 | Zn2+ [cytosol] + H+ [extracellular space] + K+ [extracellular space] <-> Zn2+ [extracellular space] + H+ [cytosol] + K+ [cytosol] | several | - | IMCC21906_RS14665 and IMCC21906_RS03955 and IMCC21906_RS14635 and IMCC21906_RS14685 and IMCC21906_RS09650 | -
Gly-Try ABC transporters | H2O [cytosol] + ATP [cytosol] + Gly-Tyr [extracellular space] -> ADP [cytosol] + Phosphate [cytosol] + H+ [cytosol] + Gly-Tyr [cytosol] | several | 3.A.1.5.- | (IMCC21906_RS10435 and IMCC21906_RS09525) or (IMCC21906_RS10420 and IMCC21906_RS09515) or IMCC21906_RS09520 or (IMCC21906_RS09505 and IMCC21906_RS10425) | -
Proton sodium antiport | H+ [cytosol] + Na+ [extracellular space] <-> H+ [extracellular space] + Na+ [cytosol] | several | - | IMCC21906_RS14590 | -
cobalt transport in/out via permease (no H+) | Co2+ [cytosol] <-> Co2+ [extracellular space] | several | - | IMCC21906_RS03705 and IMCC21906_RS00160 | -
chlorideion transport out via diffusion | Cl- [cytosol] <-> Cl- [extracellular space] | several | - | IMCC21906_RS04305 | -
oligopeptide-transporting ATPase | H2O [cytosol] + ATP [cytosol] + Ala-Leu [extracellular space] -> ADP [cytosol] + Phosphate [cytosol] + H+ [cytosol] + Ala-Leu [cytosol] | several | 3.6.3.23, 3.A.1.5.- | (IMCC21906_RS10435 and IMCC21906_RS09525) or (IMCC21906_RS10420 and IMCC21906_RS09515) or IMCC21906_RS09520 or (IMCC21906_RS09505 and IMCC21906_RS10425) | -
cadminum transport out via antiport | H+ [extracellular space] + K+ [extracellular space] + Cd2+ [cytosol] <-> H+ [cytosol] + K+ [cytosol] + Cd2+ [extracellular space] | several | - | IMCC21906_RS14665 and IMCC21906_RS03955 and IMCC21906_RS14635 and IMCC21906_RS14685 and IMCC21906_RS09650 | -
oligopeptide-transporting ATPase | H2O [cytosol] + ATP [cytosol] + gly-asp-L [extracellular space] -> ADP [cytosol] + Phosphate [cytosol] + H+ [cytosol] + gly-asp-L [cytosol] | several | 3.6.3.23 | (IMCC21906_RS10435 and IMCC21906_RS09525) or (IMCC21906_RS10420 and IMCC21906_RS09515) or IMCC21906_RS09520 or (IMCC21906_RS09505 and IMCC21906_RS10425) | -
nitrate transport in via proton symport | H+ [extracellular space] + Nitrate [extracellular space] <-> H+ [cytosol] + Nitrate [cytosol] | several | - | IMCC21906_RS15855 | -
Dipeptide transport via ABC system (gly-pro-L) | H2O [cytosol] + ATP [cytosol] + gly-pro-L [extracellular space] -> ADP [cytosol] + Phosphate [cytosol] + H+ [cytosol] + gly-pro-L [cytosol] | several | 3.A.1.5.- | (IMCC21906_RS10435 and IMCC21906_RS09525) or (IMCC21906_RS10420 and IMCC21906_RS09515) or IMCC21906_RS09520 or (IMCC21906_RS09505 and IMCC21906_RS10425) | -
sulfate transport in via proton symport | Sulfate [extracellular space] + H+ [extracellular space] <-> Sulfate [cytosol] + H+ [cytosol] | several | 2.A.53.-.- | IMCC21906_RS12430 and IMCC21906_RS12750 | -
cytochrome-c oxidase (H+/e- = 2) | 0.5 O2 [cytosol] + 6 H+ [cytosol] + 2 Cytochrome c2+ [cytosol] <-> H2O [cytosol] + 4 H+ [extracellular space] + 2 Cytochrome c3+ [cytosol] | several | 1.9.3.1 | IMCC21906_RS02320 and IMCC21906_RS01045 and IMCC21906_RS00225 and IMCC21906_RS02325 and IMCC21906_RS01825 and IMCC21906_RS07975 and IMCC21906_RS02335 | -
Gly-Leu ABC transporters | H2O [cytosol] + ATP [cytosol] + Gly-Leu [extracellular space] -> ADP [cytosol] + Phosphate [cytosol] + H+ [cytosol] + Gly-Leu [cytosol] | several | 3.A.1.5.- | (IMCC21906_RS10435 and IMCC21906_RS09525) or (IMCC21906_RS10420 and IMCC21906_RS09515) or IMCC21906_RS09520 or (IMCC21906_RS09505 and IMCC21906_RS10425) | -
O2 transport via diffusion | O2 [extracellular space] <-> O2 [cytosol] | several | - | - | -
Vitamin ABC transport | H2O [cytosol] + ATP [cytosol] + Vitamin B12 [extracellular space] -> ADP [cytosol] + Phosphate [cytosol] + H+ [cytosol] + Vitamin B12 [cytosol] | several | - | IMCC21906_RS06140 | -
choline transport via proton symport | H+ [extracellular space] + Choline [extracellular space] <-> H+ [cytosol] + Choline [cytosol] | several | - | IMCC21906_RS12065 | -
Dipeptide transport via ABC system (gly-glu) | H2O [cytosol] + ATP [cytosol] + gly-glu-L [extracellular space] -> ADP [cytosol] + Phosphate [cytosol] + H+ [cytosol] + gly-glu-L [cytosol] | several | - | (IMCC21906_RS10435 and IMCC21906_RS09525) or (IMCC21906_RS10420 and IMCC21906_RS09515) or IMCC21906_RS09520 or (IMCC21906_RS09505 and IMCC21906_RS10425) | -
oligopeptide-transporting ATPase | H2O [cytosol] + ATP [cytosol] + Ala-Gln [extracellular space] -> ADP [cytosol] + Phosphate [cytosol] + H+ [cytosol] + Ala-Gln [cytosol] | several | 3.6.3.23, 3.A.1.5.- | (IMCC21906_RS10435 and IMCC21906_RS09525) or (IMCC21906_RS10420 and IMCC21906_RS09515) or IMCC21906_RS09520 or (IMCC21906_RS09505 and IMCC21906_RS10425) | -
Dipeptide transport via ABC system (met-ala) | H2O [cytosol] + ATP [cytosol] + met-L-ala-L [extracellular space] -> ADP [cytosol] + Phosphate [cytosol] + H+ [cytosol] + met-L-ala-L [cytosol] | several | 3.A.1.5.- | (IMCC21906_RS10435 and IMCC21906_RS09525) or (IMCC21906_RS10420 and IMCC21906_RS09515) or IMCC21906_RS09520 or (IMCC21906_RS09505 and IMCC21906_RS10425) | -
Dipeptide transport via ABC system (gly-asn) | H2O [cytosol] + ATP [cytosol] + gly-asn-L [extracellular space] -> ADP [cytosol] + Phosphate [cytosol] + H+ [cytosol] + gly-asn-L [cytosol] | several | 3.A.1.5.- | (IMCC21906_RS10435 and IMCC21906_RS09525) or (IMCC21906_RS10420 and IMCC21906_RS09515) or IMCC21906_RS09520 or (IMCC21906_RS09505 and IMCC21906_RS10425) | -
oligopeptide-transporting ATPase | H2O [cytosol] + ATP [cytosol] + Ala-His [extracellular space] -> ADP [cytosol] + Phosphate [cytosol] + H+ [cytosol] + Ala-His [cytosol] | several | 3.6.3.23, 3.A.1.5.- | (IMCC21906_RS10435 and IMCC21906_RS09525) or (IMCC21906_RS10420 and IMCC21906_RS09515) or IMCC21906_RS09520 or (IMCC21906_RS09505 and IMCC21906_RS10425) | -
CO2 transporter via diffusion | CO2 [extracellular space] <-> CO2 [cytosol] | several | - | - | -
Copper transport via ABC system | H2O [cytosol] + ATP [cytosol] + Cu2+ [extracellular space] -> ADP [cytosol] + Phosphate [cytosol] + Cu2+ [cytosol] + H+ [cytosol] | several | - | IMCC21906_RS14810 and IMCC21906_RS14615 | -
Copper-transporting ATPase | H2O [cytosol] + ATP [cytosol] + Cu2+ [cytosol] -> ADP [cytosol] + Phosphate [cytosol] + Cu2+ [extracellular space] + H+ [cytosol] | several | 3.6.3.-, 3.6.3.4, 3.A.3.-.- | IMCC21906_RS14810 and IMCC21906_RS14615 | -
Mg2+-importing ATPase | H2O [cytosol] + ATP [cytosol] + Mg [extracellular space] -> ADP [cytosol] + Phosphate [cytosol] + H+ [cytosol] + Mg [cytosol] | several | 3.6.3.2, 7.2.2.m | - | -
magnesium transport in/out via permease (no H+) | Mg [cytosol] <-> Mg [extracellular space] | several | 1.A.35.-.- | IMCC21906_RS03705 and IMCC21906_RS00160 | -

Subsystem: Transport